2-deoxy-D-ribose 1-phosphate degradation in Aspergillus fijiensis CBS 313.89

Class: Carbohydrate degradation. Proteins placed by automatic annotation (unreviewed entries).

Sub-pathway: D-glyceraldehyde 3-phosphate and acetaldehyde from 2-deoxy-alpha-D-ribose 1-phosphate
Step 2 of 2: deoxyribose-phosphate aldolase (EC 4.1.2.4). Genes: BO72DRAFT_449401 (A0A8G1RNN9), BO72DRAFT_405334 (A0A8G1W135)
  2-deoxy-D-ribose 5-phosphate = D-glyceraldehyde 3-phosphate + acetaldehyde [RHEA:12821]
